A KEGG organism pathway
Organism: Vibrio aquimaris (Prokaryotes > Bacteria > other Gammaproteobacteria > Vibrio)
Projected from a reference pathway through KEGG orthologs, so not all of it need apply to this organism.
Only part of this genome's gene assignments is listed here.

Genes:
  ligA1 (FIV01_03665): DNA ligase [K01972; EC 6.5.1.2]
  polA (FIV01_14295): DNA polymerase I [K02335; EC 2.7.7.7]
  uvrD (FIV01_14095): DNA helicase II [K03657; EC 5.6.2.4]
  uvrA (FIV01_01700): excinuclease ABC subunit A [K03701]
  uvrB (FIV01_04795): excinuclease ABC subunit B [K03702]
  uvrC (FIV01_06350): excinuclease ABC subunit C [K03703]
  mfd (FIV01_09185): Transcription-repair-coupling factor [K03723; EC 5.6.2.4]

Name of this pathway: Nucleotide excision repair - Vibrio aquimaris
KEGG pathway vaq03420
Class: Genetic Information Processing > Replication and repair
